52773.3 (emmamglass/PATHGENN): superpathway of phospholipid biosynthesis I (bacteria)
Organism: Schaalia meyeri
3 reactions.
The model file names no subsystems; reactions are grouped by the subsystem or pathway that their identifiers have in BiGG, VMH, KEGG or MetaCyc, so a group may be only a fragment of its pathway.

1. Acyl-Coa:Sn-Glycerol-3-Phosphate 1-O-Acyltransferase (rxn10204_c), EC 2.3.1.15
   Glycerol-3-phosphate + strcoa → CoA + 1-octadecanoyl-sn-glycerol 3-phosphate  (cytosol)

2. 1-Acylglycerolphosphate Acyltransferase (rxn37219_c), EC 2.3.1.51
   strcoa + 1-octadecanoyl-sn-glycerol 3-phosphate → (2R)-2,3-bis(octadecanoyloxy)propyl phosphate + CoA  (cytosol)

3. Cytidine Diphosphoglyceride Pyrophosphorylase (rxn36659_c), EC 2.7.7.41
   CTP + (2R)-2,3-bis(octadecanoyloxy)propyl phosphate → PPi + CDP-1,2-dioctadecanoylglycerol  (cytosol)